Organism: Lentzea waywayandensis. Proteins placed by automatic annotation (unreviewed entries).

Member: phosphoenolpyruvate carboxykinase (GTP) (EC 4.1.1.32). Genes: pckG (SAMN04488564_10220, A0A1I6D997), pckG (SAMN04488564_104647, A0A1I6EJ49)
  oxaloacetate + GTP = phosphoenolpyruvate + GDP + CO2 [RHEA:10388]
Member: fructose-bisphosphatase (EC 3.1.3.11). Genes: SAMN04488564_110248 (A0A1I6FAG5)
  beta-D-fructose 1,6-bisphosphate + H2O = beta-D-fructose 6-phosphate + phosphate [RHEA:11064]
Member: pyruvate, water dikinase (EC 2.7.9.2). Genes: SAMN04488564_102231 (A0A1I6DCH5)
  pyruvate + ATP + H2O = phosphoenolpyruvate + AMP + phosphate + 2 H(+) [RHEA:11364]
Member: triose-phosphate isomerase (EC 5.3.1.1). Genes: tpiA (SAMN04488564_108325, A0A1I6F617)
  D-glyceraldehyde 3-phosphate = dihydroxyacetone phosphate [RHEA:18585]
Member: pyruvate carboxylase (EC 6.4.1.1). Genes: SAMN04488564_103908 (A0A1I6E5U4)
  hydrogencarbonate + pyruvate + ATP = oxaloacetate + ADP + phosphate + H(+) [RHEA:20844]

Pathway: gluconeogenesis (carbohydrate biosynthesis) in Lentzea waywayandensis.
